Riboflavin/FAD biosynthesis in Methanoculleus bourgensis

Genome GCF_900036045.1 (Euryarchaeota); 6 of 12 orthologous groups present.

- RibD2, 5-amino-6-(5-phosphoribosylamino)uracil reductase (COG1985; EC 1.1.1.193): MAB1_RS01225 (WP_062261318.1, 226 aa), MAB1_RS06045 (WP_062263309.1, 232 aa)
  5-amino-6-(5-phospho-D-ribitylamino)uracil + NADP(+) = 5-amino-6-(5-phospho-D-ribosylamino)uracil + NADPH + H(+)
- RibB, 3,4-dihydroxy-2-butanone 4-phosphate synthase (COG0108; EC 4.1.99.12): MAB1_RS12965 (WP_062266035.1, 226 aa)
  D-ribulose 5-phosphate = (2S)-2-hydroxy-3-oxobutyl phosphate + formate + H(+)
- RibE, 6,7-dimethyl-8-ribityllumazine synthase (COG0054; EC 2.5.1.78): MAB1_RS07540 (WP_062263891.1, 135 aa)
  (2S)-2-hydroxy-3-oxobutyl phosphate + 5-amino-6-(D-ribitylamino)uracil = 6,7-dimethyl-8-(1-D-ribityl)lumazine + phosphate + 2 H2O + H(+)
- RibCA, Archaeal riboflavin synthase (COG1731; EC 2.5.1.9): MAB1_RS07535 (WP_062263888.1, 153 aa)
  2 6,7-dimethyl-8-(1-D-ribityl)lumazine + H(+) = 5-amino-6-(D-ribitylamino)uracil + riboflavin
- RifK, Archaeal riboflavin kinase (COG1339; EC 2.7.1.161): MAB1_RS12970 (WP_062266039.1, 222 aa)
  riboflavin + CTP = CDP + FMN + H(+)
- RibL, FAD synthase (COG0615; EC 2.7.7.2): MAB1_RS12500 (WP_062265858.1, 150 aa)
  FMN + ATP + H(+) = FAD + diphosphate
Not found in this genome: ribA (COG0807), gch3 (COG2429), ArfB (COG1402), RibD1 (COG0117), RibC (COG0307), RibF1 (COG0196)
